DUMP biosynthesis in Catenaria anguillulae PL171

Class: Pyrimidine metabolism. Proteins placed by automatic annotation (unreviewed entries).

Sub-pathway: dUMP from dCTP (dUTP route)
Step 2 of 2: dUTP diphosphatase (EC 3.6.1.23). Genes: BCR44DRAFT_116100 (A0A1Y2H5T3), BCR44DRAFT_1442910 (A0A1Y2H9I6)
  dUTP + H2O = dUMP + diphosphate + H(+) [RHEA:10248]
